Organism: Nothocercus julius. Proteins placed by automatic annotation (unreviewed entries).

Sub-pathway: kynurenate from L-kynurenine
Step 1 of 2: kynurenine--oxoglutarate transaminase (EC 2.6.1.7); cysteine-S-conjugate beta-lyase (EC 4.4.1.13); kynurenine--glyoxylate transaminase (EC 2.6.1.63). Genes: Kyat3 (NOTJUL_R02272, A0A7K7WHR4)
  L-kynurenine + 2-oxoglutarate = kynurenate + L-glutamate + H2O [RHEA:65560]
  an S-substituted L-cysteine + H2O = a thiol + pyruvate + NH4(+) [RHEA:18121]
  L-kynurenine + glyoxylate = kynurenate + glycine + H2O [RHEA:65896]
  3-hydroxy-L-kynurenine + glyoxylate = xanthurenate + glycine + H2O [RHEA:65900]

Pathway: L-kynurenine degradation (amino-acid degradation) in Nothocercus julius.
